Organism: Lolium perenne
Source: MapMan bin assignment (PLAZA 5.0)

Genes assigned to this bin (2):
- V3.Lp_chr5_0G13042
- V3.Lp_chr6_0G18402

MapMan bin: Cellular respiration > oxidative phosphorylation > cytochrome c oxidase complex > accessory assembly components > component COX17
Identifier: 2.4.5.2.5
Parent bin: Cellular respiration > oxidative phosphorylation > cytochrome c oxidase complex > accessory assembly components
